Organism: Homo sapiens
Evidence: text mining, prediction, high-throughput screens or automatic expansion of pathway diagrams; not curated as such by hand

Text-mined or predicted regulation:
1. Transcription factors without a cited paper, each regulates transcription of [this gene product]: CEBPB, E2F6, EP300, FOS, GATA2, JUN, JUNB, JUND, MAFK, SPI1, TFAP2A, TFAP2C [ENCODE-distal]; CTCF, E2F1, HNF4A [PAZAR, DoRothEA confidence D]; EGR1 [ENCODE-distal, PAZAR, DoRothEA confidence D]; STAT2 [ARACNe-GTEx, ReMap, DoRothEA confidence C]

Intercellular roles and location: intracellular, transmembrane

Target: GSDMB
Identifier: Q8TAX9
Protein name: Gasdermin-B